Organism: Acer truncatum
Source: MapMan bin assignment (PLAZA 5.0)

Genes assigned to this bin (1):
- Atru.chr6.2972

MapMan bin: Nucleotide metabolism > pyrimidines > de novo biosynthesis > dihydroorotase
Identifier: 6.2.1.3
Parent bin: Nucleotide metabolism > pyrimidines > de novo biosynthesis
